Organism: Zea mays
Source: MapMan bin assignment (MapMan store resource 537)

Genes assigned to this bin (1):
- LOC103632344 (kinesin-like protein KIN-4A)

MapMan bin: Cell wall organisation > cellulose > cellulose synthase complex (CSC) > microtubule-dependent CSC insertion > matrix polysaccharide-trafficking kinesin (FRA)
Identifier: 21.1.1.4.4
Parent bin: Cell wall organisation > cellulose > cellulose synthase complex (CSC) > microtubule-dependent CSC insertion
